Organism: Amphritea opalescens. Proteins placed by automatic annotation (unreviewed entries).

Other members. Genes: phaC (EH243_01150, A0A430KVQ2), EH243_01155 (A0A430KVU6)

Pathway: poly-(R)-3-hydroxybutanoate biosynthesis (biopolymer metabolism) in Amphritea opalescens.
